(R)-pantothenate biosynthesis in Helicobacter magdeburgensis

Class: Cofactor biosynthesis. Proteins placed by automatic annotation (unreviewed entries).

Sub-pathway: (R)-pantoate from 3-methyl-2-oxobutanoate
Step 1 of 2: 3-methyl-2-oxobutanoate hydroxymethyltransferase (EC 2.1.2.11). Genes: panB (LS74_007425, A0A4U8SXW3)
  (6R)-5,10-methylene-5,6,7,8-tetrahydrofolate + 3-methyl-2-oxobutanoate + H2O = 2-dehydropantoate + (6S)-5,6,7,8-tetrahydrofolate [RHEA:11824]

Sub-pathway: beta-alanine from L-aspartate
Step 1 of 1: aspartate 1-decarboxylase (EC 4.1.1.11). Genes: panD (LS74_006185, A0A4U8SYG4)
  L-aspartate + H(+) = beta-alanine + CO2 [RHEA:19497]

Sub-pathway: (R)-pantothenate from (R)-pantoate and beta-alanine
Step 1 of 1: pantoate--beta-alanine ligase (AMP-forming) (EC 6.3.2.1). Genes: panC (LS74_008850, A0A4U8SWW0)
  (R)-pantoate + beta-alanine + ATP = (R)-pantothenate + AMP + diphosphate + H(+) [RHEA:10912]
